UDP-alpha-D-galactose biosynthesis in Minicystis rosea
Subsystem of Minicystis-rosea (paromita98/RECONSTRUCTION-OF-GENOME-SCALE-METABOLIC-MODEL), a genome-scale metabolic model of Minicystis rosea. It holds 3 reactions and 1 gene.

- UDP-glucose ⇌ UDP-galactose in the cytosol. UDPglucose 4-epimerase (EC 5.1.3.2), encoded by NZ_CP016211_1_6254074_6255045.
- UDP-N-acetylglucosamine ⇌ UDP-N-acetyl-D-galactosamine in the cytosol. UDP-N-acetyl-D-glucosamine 4-epimerase (EC 5.1.3.2), encoded by NZ_CP016211_1_6254074_6255045.
- dTDPglucose ⇌ dTDP-galactose in the cytosol. dTDPglucose 4-epimerase (EC 5.1.3.2), encoded by NZ_CP016211_1_6254074_6255045.